MapMan bin: DNA damage response > nucleotide excision repair (NER) > multi-functional TFIIh complex > CAK kinase module > scaffolding subunit TFB3
Species: Arabidopsis thaliana
Database: MapMan bin assignment (PLAZA 5.0)
Identifier: 14.6.3.1.1
Parent bin: DNA damage response > nucleotide excision repair (NER) > multi-functional TFIIh complex > CAK kinase module

Genes assigned to this bin (1):
- AT4G30820 (cyclin-dependent kinase-activating kinase assembly factor-related / CDK-activating kinase assembly factor-like protein)
